2607663.3 (emmamglass/ProbioticsAndWomensHealth): Cysteine and methionine metabolism
Organism: Yersinia canariae
38 reactions and 48 genes.
The model file names no subsystems; reactions are grouped by the subsystem or pathway that their identifiers have in BiGG, VMH, KEGG or MetaCyc, so a group may be only a fragment of its pathway.
The model names genes by KEGG entries, such as yca:F0T03_18655. These are probably homologs, not this organism's own genes.

- L-Cystine + H2O <=> Thiocysteine + NH3 + Pyruvate in the cytosol. L-Cystine L-Cysteine-Lyase (Deaminating) (EC 4.4.1.1, 4.4.1.8), encoded by yca:F0T03_18655 or yca:F0T03_10955 or yca:F0T03_08215.
- Sulfite + Mercaptopyruvate <=> Pyruvate + H2S2O3 in the cytosol. 3-Mercaptopyruvate:cyanide sulfurtransferase (EC 2.8.1.2), encoded by yca:F0T03_14930 or bri:FDF13_08965 or frc:KX01_414.
- H2S2O3 + O-Acetyl-L-serine <=> S-sulfocysteine + Acetate + H+ in the cytosol. O3-Acetyl-L-serine acetate-lyase (adding hydrogen sulfide) (EC 2.5.1.47, 2.5.1.48), encoded by yca:F0T03_06405.
- H2S2O3 + O-Acetyl-L-homoserine + trdrd <=> Acetate + H+ + Sulfite + Homocysteine + trdox in the cytosol. O-Acetyl-L-Homoserine Acetate-Lyase (L-Homocysteine Forming), no gene assigned.
- 5-Methyltetrahydropteroyltri-L-glutamate + Homocysteine => L-Methionine + Tetrahydropteroyltri-L-glutamate in the cytosol. 5-Methyltetrahydropteroyltriglutamate---Homocysteine S-Methyltransferase (EC 2.1.1.14), encoded by yca:F0T03_01270.
- H2O + L-Methionine + trdox <=> L-Methionine S-oxide + trdrd in the cytosol. L-methionine:oxidized-thioredoxin S-oxidoreductase (EC 1.8.4.13, 1.8.4.14), encoded by yca:F0T03_09810.
- L-Glutamate + 4-methylthio 2-oxobutyrate <=> 2-Oxoglutarate + L-Methionine in the cytosol. 2-keto-4-methylthiobutyrate transamination (EC 2.6.1.5, 2.6.1.57), encoded by yca:F0T03_19805.
- L-Cysteate + 2-Oxoglutarate <=> L-Glutamate + 3-Sulfopyruvate in the cytosol. L-Cysteate:2-oxoglutarate aminotransferase (EC 2.6.1.1), encoded by yca:F0T03_08625.
- 3-Sulfinoalanine + 2-Oxoglutarate <=> 3-Sulfinopyruvate + L-Glutamate in the cytosol. 3-Sulfino-L-Alanine:2-Oxoglutarate Aminotransferase (EC 2.6.1.1), encoded by yca:F0T03_08625.
- Mercaptopyruvate + L-Glutamate <=> 2-Oxoglutarate + L-Cysteine in the cytosol. CGT (EC 2.6.1.1, 2.6.1.3), encoded by yca:F0T03_08625.
- L-Cysteine + H2O => H2S + NH3 + Pyruvate + H+ in the cytosol. L-Cysteine Hydrogen-Sulfide-Lyase (Deaminating; Pyruvate-Forming) (EC 4.1.99.1, 4.4.1.1, 4.4.1.28), encoded by yca:F0T03_18655 or mvu:Metvu_0638 or yca:F0T03_10955 or yca:F0T03_08215.
- H2S + O-Acetyl-L-serine => Acetate + L-Cysteine in the cytosol. Cysteine Synthase (EC 2.5.1.47, 2.5.1.65), encoded by yca:F0T03_06445 or chel:AL346_18105 or yca:F0T03_16235 or pfla:Pflav_073950.
- L-Cysteine + O-Acetyl-L-homoserine => Acetate + H+ + Cystathionine in the cytosol. O-Acetyl-L-Homoserine Succinate-Lyase (Adding Cysteine) (EC 2.5.1.48), encoded by yca:F0T03_00570.
- L-Cysteine + O-Succinyl-L-homoserine => Succinate + H+ + (2R)-2-azaniumyl-4-{[(2R)-2-azaniumyl-2-carboxylatoethyl]sulfanyl}butanoate in the cytosol. O-Succinylhomoserine (Thiol)-Lyase (EC 2.5.1.48, 4.2.99.9), encoded by yca:F0T03_00570.
- (2R)-2-azaniumyl-4-{[(2R)-2-azaniumyl-2-carboxylatoethyl]sulfanyl}butanoate + H2O => Homocysteine + NH3 + Pyruvate in the cytosol. Beta-cystathionase (EC 4.4.1.8), encoded by yca:F0T03_18655 or yca:F0T03_10955.
- Homocysteine + 5-Methyltetrahydrofolate <=> L-Methionine + Tetrahydrofolate in the cytosol. 5-Methyltetrahydrofolate:L-homocysteine S-methyltransferase (EC 2.1.1.13), encoded by yca:F0T03_19940 or daa:AKL17_2636.
- H2O + L-Methionine => MTTL + NH3 + 2-Oxobutyrate in the cytosol. L-Methionine methanethiol-lyase (deaminating) (EC 4.4.1.11), encoded by cbi:CLJ_B0032.
- H2O + ATP + L-Methionine => Phosphate + PPi + S-Adenosyl-L-methionine + H+ in the cytosol. Methionine Adenosyltransferase (EC 2.5.1.6), encoded by yca:F0T03_17680.
- DNA cytosine + S-Adenosyl-L-methionine <=> DNA 5-methylcytosine + S-Adenosyl-homocysteine + H+ in the cytosol. DNA (cytosine-5-)-methyltransferase (EC 2.1.1.37), encoded by gle:CJD39_08640 or yca:F0T03_06555 or yca:F0T03_13625 or azi:AzCIB_0130 or echg:FY206_05140 or dsw:QR90_05065 or yca:F0T03_12770 or dit:C3V38_08255.
- H2O + S-Adenosyl-homocysteine <=> S-Ribosylhomocysteine + Adenine in the cytosol. S-Adenosyl-L-homocysteine homocysteinylribohydrolase (EC 3.2.2.9), encoded by bagr:BA6348_10110 or yca:F0T03_04275.
- H2O + 5-Methylthioadenosine <=> 5-Methylthio-D-ribose + Adenine in the cytosol. 5'-methylthioadenosine nucleosidase (EC 3.2.2.16, 3.2.2.9), encoded by bagr:BA6348_10110 or yca:F0T03_04275.
- ATP + 5-Methylthio-D-ribose => ADP + H+ + methylthioribose-1-phosphate in the cytosol. ATP:S5-methyl-5-thio-D-ribose 1-phosphotransferase (EC 2.7.1.100), encoded by yca:F0T03_16740.
- methylthioribose-1-phosphate <=> methylthioribulose-1-phosphate in the cytosol. 5-Methylthio-5-deoxy-D-ribose-1-phosphate ketol-isomerase (EC 5.3.1.23), encoded by yca:F0T03_16745.
- methylthioribulose-1-phosphate => 2,3-diketo5-methylthio-1-phosphopentane + H2O in the cytosol. S-Methyl-5-thio-D-ribulose-1-phosphate hydro-lyase (EC 4.2.1.109), encoded by yen:YE3233.
- H2O + 2,3-diketo5-methylthio-1-phosphopentane => Phosphate + 1,2-dihydroxy-3-keto-5-methylthiopentene in the cytosol. 5-(Methylthio)-2,3-Dioxopentyl-Phosphate Phosphohydrolase (Isomerizing) (EC 3.1.3.77), encoded by yca:F0T03_16755.
- 1,2-dihydroxy-3-keto-5-methylthiopentene + O2 => 4-methylthio 2-oxobutyrate + Formate + 2 H+ in the cytosol. 1,2-Dihydroxy-5-(Methylthio)Pent-1-En-3-One:Oxygen Oxidoreductase (EC 1.13.11.54), encoded by yca:F0T03_16750.
- S-Ribosylhomocysteine => N-(3-Oxododecanoyl)homoserine lactone + Homocysteine in the cytosol. S-(5-deoxy-D-ribos-5-yl)-L-homocysteine homocysteine-lyase[(4S)-4,5-dihydroxypentan-2,3-dione-forming] (EC 4.4.1.21), encoded by yca:F0T03_04955.
- S-Adenosyl-L-methionine + H+ => CO2 + S-Adenosylmethioninamine in the cytosol. Adenosylmethionine Decarboxylase (EC 4.1.1.50), encoded by yca:F0T03_04130.
- S-Adenosylmethioninamine + Putrescine <=> Spermidine + H+ + 5-Methylthioadenosine in the cytosol. Putrescine Aminopropyltransferase (EC 2.5.1.16), encoded by yca:F0T03_04135.
- Spermine + H+ + 5-Methylthioadenosine <=> Spermidine + S-Adenosylmethioninamine in the cytosol. S-Adenosylmethioninamine:Spermidine 3-Aminopropyltransferase (EC 2.5.1.16, 2.5.1.22), encoded by yca:F0T03_04135.
- O-Acetyl-L-homoserine + H2S => Acetate + Homocysteine in the cytosol. O-Acetyl-L-Homoserine:Hydrogen Sulfide S-(3-Amino-3-Carboxypropyl)Transferase (EC 2.5.1.49, 4.2.99.10), encoded by yca:F0T03_09345 or mgy:MGMSRv2__0393.
- (2R)-3-Sulfolactate + NAD <=> 3-Sulfopyruvate + NADH + H+ in the cytosol. (R)-2-hydroxyacid:NAD+ oxidoreductase (EC 1.1.1.272, 1.1.1.337), encoded by yca:F0T03_02645.
- L-Serine <=> Dehydroalanine + H2O in the cytosol. L-Serine hydro-lyase (deaminating) (EC 4.3.1.17), encoded by yca:F0T03_08230 or yca:F0T03_09540.
- Acetyl-CoA + L-Serine <=> CoA + O-Acetyl-L-serine in the cytosol. Serine Acetyltransferase (EC 2.3.1.30), encoded by yca:F0T03_00420 or bsym:CIT39_05030.
- D-Cysteine + H2O => NH3 + Pyruvate + H+ + H2S in the cytosol. D-Cysteine Desulfhydrase (EC 4.4.1.15), encoded by yca:F0T03_13020.
- Succinyl-CoA + L-Homoserine => CoA + O-Succinyl-L-homoserine in the cytosol. Homoserine O-Succinyltransferase (EC 2.3.1.46), encoded by yca:F0T03_19995.
- O-Succinyl-L-homoserine + H2O => NH3 + Succinate + H+ + 2-Oxobutyrate in the cytosol. METBALT-RXN (EC 2.5.1.48, 4.3.1.-), encoded by yca:F0T03_00570.
- Acetyl-CoA + L-Homoserine => CoA + O-Acetyl-L-homoserine in the cytosol. Acetyl-CoA:L-homoserine O-acetyltransferase (EC 2.3.1.31), encoded by yca:F0T03_19995.

Genes: yca:F0T03_18655, mvu:Metvu_0638, yca:F0T03_10955, yca:F0T03_08215, yca:F0T03_01270, yca:F0T03_06405, gle:CJD39_08640, yca:F0T03_06555, yca:F0T03_13625, azi:AzCIB_0130, echg:FY206_05140, dsw:QR90_05065, yca:F0T03_12770, dit:C3V38_08255, yca:F0T03_09810, yca:F0T03_02645, yca:F0T03_04135, yca:F0T03_06445, chel:AL346_18105, yca:F0T03_16235, pfla:Pflav_073950, yca:F0T03_09345, mgy:MGMSRv2__0393, yca:F0T03_08625, yca:F0T03_04955, yen:YE3233, yca:F0T03_16750, yca:F0T03_08230, yca:F0T03_09540, yca:F0T03_19805, yca:F0T03_16745, yca:F0T03_14930, bri:FDF13_08965, frc:KX01_414, cbi:CLJ_B0032, yca:F0T03_00420, bsym:CIT39_05030, bagr:BA6348_10110, yca:F0T03_04275, yca:F0T03_13020, yca:F0T03_04130, yca:F0T03_16755, yca:F0T03_17680, yca:F0T03_19940, daa:AKL17_2636, yca:F0T03_00570, yca:F0T03_16740, yca:F0T03_19995